NAD(+) biosynthesis in Spiroplasma diminutum CUAS-1

Class: Cofactor biosynthesis. Proteins placed by automatic annotation (unreviewed entries).

Sub-pathway: nicotinate D-ribonucleotide from nicotinate
Step 1 of 1: nicotinate phosphoribosyltransferase (EC 6.3.4.21); nicotinate-nucleotide diphosphorylase (carboxylating) (EC 2.4.2.19). Genes: pncB (SDIMI_v3c07250, S5LX89)
  5-phospho-alpha-D-ribose 1-diphosphate + nicotinate + ATP + H2O = nicotinate beta-D-ribonucleotide + ADP + phosphate + diphosphate [RHEA:36163]
  nicotinate beta-D-ribonucleotide + CO2 + diphosphate = quinolinate + 5-phospho-alpha-D-ribose 1-diphosphate + 2 H(+) [RHEA:12733]

Sub-pathway: deamido-NAD(+) from nicotinate D-ribonucleotide
Step 1 of 1: nicotinate-nucleotide adenylyltransferase (EC 2.7.7.18); bis(5'-nucleosyl)-tetraphosphatase (symmetrical) (EC 3.6.1.41). Genes: nadD (SDIMI_v3c05660, S5MJY5)
  nicotinate beta-D-ribonucleotide + ATP + H(+) = deamido-NAD(+) + diphosphate [RHEA:22860]
  P(1),P(4)-bis(5'-adenosyl) tetraphosphate + H2O = 2 ADP + 2 H(+) [RHEA:24252]

Sub-pathway: NAD(+) from deamido-NAD(+) (ammonia route)
Step 1 of 1: NAD(+) synthase (EC 6.3.1.5). Genes: nadE (SDIMI_v3c02880, S5M1P8)
  deamido-NAD(+) + NH4(+) + ATP = AMP + diphosphate + NAD(+) + H(+) [RHEA:21188]
